Sphingolipid metabolism - Engelhardtia mirabilis
KEGG pathway pbap00600
Organism: Engelhardtia mirabilis (Prokaryotes > Bacteria > Planctomycetota > Engelhardtia)
The steps and any description are KEGG's general ones. This genome's genes are matched to them by orthology.
Only part of this genome's gene assignments is listed here.
Class: Metabolism > Lipid metabolism

[Reactions]
- GM4 => Galactosylceramide. Galactosylceramide + N-Acetylneuraminate <=> GM4 + H2O (R04018, EC 3.2.1.18). Catalysed by sialidase-1: nedA (Pla133_46100).
- GM3 => Lactosylceramide. Lactosylceramide + N-Acetylneuraminate <=> GM3 + H2O (R03491, EC 3.2.1.18). Catalysed by sialidase-1: nedA.
